S-adenosylmethioninamine biosynthesis in Pseudozyma flocculosa

Class: Amine and polyamine biosynthesis. Proteins placed by automatic annotation (unreviewed entries).

Other members. Genes: PSFLO_07301 (A0A5C3FEM4)
